Organism: Homo sapiens
Evidence: text mining, prediction, high-throughput screens or automatic expansion of pathway diagrams; not curated as such by hand

Text-mined or predicted regulation:
- Transcription factors without a cited paper, each regulates transcription of [this gene product]: ETS1, FOS, FOXA1, GATA3, HNF4A [PAZAR, DoRothEA confidence D]; SP2 [ARACNe-GTEx, ReMap, DoRothEA confidence C]

Target: USP16
Identifier: Q9Y5T5
Protein name: Ubiquitin carboxyl-terminal hydrolase 16